Organism: Rattus norvegicus. Proteins placed by automatic annotation (unreviewed entries).

Sub-pathway: FAD from FMN
Step 1 of 1: FAD synthase (EC 2.7.7.2). Genes: Flad1 (B1WBY2)
  FMN + ATP + H(+) = FAD + diphosphate [RHEA:17237]

Pathway: FAD biosynthesis (cofactor biosynthesis) in Rattus norvegicus.
